Organism: Neptunicella marina. Proteins placed by automatic annotation (unreviewed entries).

Sub-pathway: (S)-dihydroorotate from bicarbonate
Step 1 of 3: carbamoyl-phosphate synthase (glutamine-hydrolyzing) (EC 6.3.5.5); glutaminase (EC 3.5.1.2). Genes: carA (H8B19_01405, A0A8J6LVD1)
  hydrogencarbonate + L-glutamine + 2 ATP + H2O = carbamoyl phosphate + L-glutamate + 2 ADP + phosphate + 2 H(+) [RHEA:18633]
  L-glutamine + H2O = L-glutamate + NH4(+) [RHEA:15889]
Step 1 of 3: carbamoyl-phosphate synthase (glutamine-hydrolyzing) (EC 6.3.5.5); carbamoyl-phosphate synthase (ammonia) (EC 6.3.4.16). Genes: carB (H8B19_01400, A0A8J6M0A8)
  hydrogencarbonate + L-glutamine + 2 ATP + H2O = carbamoyl phosphate + L-glutamate + 2 ADP + phosphate + 2 H(+) [RHEA:18633]
  hydrogencarbonate + NH4(+) + 2 ATP = carbamoyl phosphate + 2 ADP + phosphate + 2 H(+) [RHEA:18029]
Step 2 of 3: aspartate carbamoyltransferase (EC 2.1.3.2). Genes: H8B19_04675 (A0A8J6M120)
  carbamoyl phosphate + L-aspartate = N-carbamoyl-L-aspartate + phosphate + H(+) [RHEA:20013]
Step 3 of 3: dihydroorotase (EC 3.5.2.3). Genes: pyrC (H8B19_11610, A0A8J6LZA7)
  (S)-dihydroorotate + H2O = N-carbamoyl-L-aspartate + H(+) [RHEA:24296]

Sub-pathway: orotate from (S)-dihydroorotate (quinone route)
Step 1 of 1: dihydroorotate dehydrogenase (quinone) (EC 1.3.5.2). Genes: pyrD (H8B19_16625, A0A8J6IY28)
  (S)-dihydroorotate + a quinone = orotate + a quinol [RHEA:30187]

Sub-pathway: UMP from orotate
Step 1 of 2: orotate phosphoribosyltransferase (EC 2.4.2.10). Genes: pyrE (H8B19_11575, A0A8J6IV80)
  orotidine 5'-phosphate + diphosphate = orotate + 5-phospho-alpha-D-ribose 1-diphosphate [RHEA:10380]
Step 2 of 2: orotidine-5'-phosphate decarboxylase (EC 4.1.1.23). Genes: pyrF (H8B19_00005, A0A8J6IHX6)
  orotidine 5'-phosphate + H(+) = UMP + CO2 [RHEA:11596]

Pathway: UMP biosynthesis via de novo pathway (pyrimidine metabolism) in Neptunicella marina.
